# O-Antigen nucleotide sugar biosynthesis - Mesoflavibacter sp. HG96
KEGG pathway mesq00541
Organism: Mesoflavibacter sp. HG96 (Prokaryotes > Bacteria > Bacteroidota > Mesoflavibacter)
Genes are placed on KEGG's reference pathway by orthology. The organism may not use every step.
Class: Metabolism > Glycan biosynthesis and metabolism

CMP-KDO biosynthesis, ribulose-5P => CMP-KDO (module M00063, complete in this genome):
1. D-Ribulose 5-phosphate <=> D-Arabinose 5-phosphate. D-Arabinose 5-phosphate <=> D-Ribulose 5-phosphate (R01530, EC 5.3.1.13). Catalysed by arabinose-5-phosphate isomerase: C7H62_1980.
2. D-Arabinose 5-phosphate => 3-Deoxy-D-manno-octulosonate 8-phosphate. 3-Deoxy-D-manno-octulosonate 8-phosphate + Orthophosphate <=> Phosphoenolpyruvate + D-Arabinose 5-phosphate + H2O (R03254, EC 2.5.1.55). Catalysed by 2-dehydro-3-deoxyphosphooctonate aldolase (KDO 8-P synthase): C7H62_0306.
3. 3-Deoxy-D-manno-octulosonate 8-phosphate => 3-Deoxy-D-manno-octulosonate. 3-Deoxy-D-manno-octulosonate 8-phosphate + H2O <=> 3-Deoxy-D-manno-octulosonate + Orthophosphate (R03350, EC 3.1.3.45). Catalysed by 3-deoxy-D-manno-octulosonate 8-phosphate phosphatase (KDO 8-P phosphatase): C7H62_2051.
4. 3-Deoxy-D-manno-octulosonate => CMP-3-deoxy-D-manno-octulosonate. CTP + 3-Deoxy-D-manno-octulosonate <=> Diphosphate + CMP-3-deoxy-D-manno-octulosonate (R03351, EC 2.7.7.38). Catalysed by 3-deoxy-manno-octulosonate cytidylyltransferase (CMP-KDO synthetase): C7H62_2330.

dTDP-L-Rha biosynthesis, Glc-1P => dTDP-L-Rha (module M00793, complete in this genome):
1. D-Glucose 1-phosphate => dTDP-glucose. dTTP + D-Glucose 1-phosphate <=> Diphosphate + dTDP-glucose (R02328, EC 2.7.7.24). Catalysed by glucose-1-phosphate thymidylyltransferase: C7H62_1018, C7H62_1078.
2. dTDP-glucose => dTDP-4-oxo-6-deoxy-D-glucose. dTDP-glucose <=> dTDP-4-oxo-6-deoxy-D-glucose + H2O (R06513, EC 4.2.1.46). Catalysed by dTDP-glucose 4,6-dehydratase: C7H62_1048, C7H62_1079.
3. dTDP-4-oxo-6-deoxy-D-glucose <=> dTDP-4-dehydro-beta-L-rhamnose (R06514, EC 5.1.3.13). Catalysed by dTDP-4-dehydrorhamnose 3,5-epimerase: C7H62_1077.
4. dTDP-4-dehydro-beta-L-rhamnose => dTDP-L-rhamnose. dTDP-L-rhamnose + NADP+ <=> dTDP-4-dehydro-beta-L-rhamnose + NADPH + H+ (R02777, EC 1.1.1.133). Catalysed by dTDP-4-dehydrorhamnose reductase: C7H62_1076.

UDP-L-FucNAc biosynthesis, UDP-GlcNAc => UDP-L-FucNAc (module M00923, complete in this genome):
1. UDP-N-acetyl-alpha-D-glucosamine => UDP-2-acetamido-2,6-dideoxy-beta-L-arabino-hexos-4-ulose. UDP-N-acetyl-alpha-D-glucosamine <=> UDP-2-acetamido-2,6-dideoxy-beta-L-arabino-hexos-4-ulose + H2O (R09697, EC 4.2.1.115). Catalysed by UDP-N-acetylglucosamine 4,6-dehydratase: C7H62_1059.
2. UDP-2-acetamido-2,6-dideoxy-beta-L-arabino-hexos-4-ulose <=> UDP-2-acetamido-2,6-dideoxy-beta-L-lyxo-4-hexulose (R12553, EC 1.1.1.367). Catalysed by UDP-2-acetamido-2,6-beta-L-arabino-hexul-4-ose reductase: C7H62_1057.
3. UDP-2-acetamido-2,6-dideoxy-beta-L-lyxo-4-hexulose => UDP-2-acetamido-2,6-dideoxy-beta-L-talose. UDP-2-acetamido-2,6-dideoxy-beta-L-lyxo-4-hexulose + NADPH + H+ <=> UDP-2-acetamido-2,6-dideoxy-beta-L-talose + NADP+ (R12552, EC 1.1.1.367). Catalysed by UDP-2-acetamido-2,6-beta-L-arabino-hexul-4-ose reductase: C7H62_1057.
4. UDP-2-acetamido-2,6-dideoxy-beta-L-talose <=> UDP-N-acetyl-beta-L-fucosamine (R10676, EC 5.1.3.28). Catalysed by UDP-N-acetyl-L-fucosamine synthase: C7H62_1056.

UDP-GalNAcA biosynthesis, UDP-GlcNAc => UDP-GalNAcA (module M01036, complete in this genome):
1. UDP-N-acetyl-alpha-D-glucosamine => UDP-N-acetyl-2-amino-2-deoxy-D-glucuronate. UDP-N-acetyl-alpha-D-glucosamine + 2 NAD+ + H2O <=> UDP-N-acetyl-2-amino-2-deoxy-D-glucuronate + 2 NADH + 2 H+ (R00421, EC 1.1.1.136). Catalysed by UDP-N-acetyl-D-glucosamine/UDP-N-acetyl-D-galactosamine dehydrogenase: C7H62_1075.
2. UDP-N-acetyl-2-amino-2-deoxy-D-glucuronate <=> UDP-N-acetyl-D-galactosaminuronic acid (R08706, EC 5.1.3.45). Catalysed by UDP-N-acetylglucosamine/UDP-N-acetyl-alpha-D-glucosaminouronate 4-epimerase: C7H62_1074.
3. From the substrate of step 1: UDP-N-acetyl-alpha-D-glucosamine <=> UDP-N-acetyl-D-galactosamine (R00418, EC 5.1.3.7). Catalysed by UDP-N-acetylglucosamine/UDP-N-acetyl-alpha-D-glucosaminouronate 4-epimerase: C7H62_1074.
4. UDP-N-acetyl-D-galactosamine => UDP-N-acetyl-D-galactosaminuronic acid. UDP-N-acetyl-D-galactosamine + 2 NAD+ + H2O <=> UDP-N-acetyl-D-galactosaminuronic acid + 2 NADH + 2 H+ (R06894, EC 1.1.1.-). Catalysed by UDP-N-acetyl-D-glucosamine/UDP-N-acetyl-D-galactosamine dehydrogenase: C7H62_1075.

Further reactions:
- UDP-glucose => UDP-glucuronate. UDP-glucose + H2O + 2 NAD+ <=> UDP-glucuronate + 2 NADH + 2 H+ (R00286, EC 1.1.1.22). Catalysed by UDPglucose 6-dehydrogenase: C7H62_1049.
- UDP-2-acetamido-2-deoxy-alpha-D-ribo-hex-3-uluronate => UDP-2-acetamido-3-amino-2,3-dideoxy-alpha-D-glucuronate. UDP-2-acetamido-2-deoxy-alpha-D-ribo-hex-3-uluronate + L-Glutamate <=> UDP-2-acetamido-3-amino-2,3-dideoxy-alpha-D-glucuronate + 2-Oxoglutarate (R10141, EC 2.6.1.98). Catalysed by UDP-2-acetamido-2-deoxy-ribo-hexuluronate aminotransferase: C7H62_1498.
- dTDP-4-oxo-6-deoxy-D-glucose => dTDP-4-amino-4,6-dideoxy-D-galactose. dTDP-4-amino-4,6-dideoxy-D-galactose + 2-Oxoglutarate <=> dTDP-4-oxo-6-deoxy-D-glucose + L-Glutamate (R04438, EC 2.6.1.59). Catalysed by dTDP-4-amino-4,6-dideoxygalactose transaminase: C7H62_1945.
- D-Mannose 1-phosphate <=> GDP-mannose. GTP + D-Mannose 1-phosphate <=> Diphosphate + GDP-mannose (R00885, EC 2.7.7.13). Catalysed by mannose-1-phosphate guanylyltransferase: C7H62_0362.

Compounds on the reference map, across all species:
UDP-glucose; UDP-N-acetyl-alpha-D-glucosamine; GDP-mannose; D-Glucose 1-phosphate; CMP-N-acetylneuraminate; UDP-glucuronate; D-Ribulose 5-phosphate; UDP-N-acetyl-D-galactosamine; N-Acetylneuraminate; D-Mannose 6-phosphate; GDP-L-fucose; CDP-glucose; D-Mannose 1-phosphate; N-Acetyl-D-mannosamine; dTDP-4-dehydro-beta-L-rhamnose; dTDP-glucose; Ferricytochrome b5; Ferrocytochrome b5; D-Arabinose 5-phosphate; UDP-N-acetyl-D-mannosamine; 3-Deoxy-D-manno-octulosonate; CDP-4-dehydro-6-deoxy-D-glucose; GDP-4-dehydro-6-deoxy-D-mannose; CDP-abequose; UDP-L-rhamnose; UDP-L-iduronate; GDP-6-deoxy-D-talose; GDP-6-deoxy-D-mannose; dTDP-6-deoxy-beta-L-talose; dTDP-L-rhamnose; N-Glycoloyl-neuraminate; CDP-3,6-dideoxy-D-glucose; CDP-3,6-dideoxy-D-mannose; CMP-N-glycoloylneuraminate; UDP-4-dehydro-6-deoxy-D-glucose; CMP-3-deoxy-D-manno-octulosonate; N-Acetyl-D-mannosamine 6-phosphate; dTDP-4-amino-4,6-dideoxy-D-glucose; CDP-4-dehydro-3,6-dideoxy-D-glucose; dTDP-4-amino-4,6-dideoxy-D-galactose; 3-Deoxy-D-manno-octulosonate 8-phosphate; N-Acetyl-alpha-D-glucosamine 1-phosphate; UDP-N-acetyl-2-amino-2-deoxy-D-glucuronate; UDP-2-acetamido-4-dehydro-2,6-dideoxyglucose; UDP-2-acetamido-4-amino-2,4,6-trideoxy-alpha-D-glucose; Sedoheptulose 7-phosphate; dTDP-4-acetamido-4,6-dideoxy-D-glucose; UDP-N-acetyl-D-mannosaminouronate; N-Acetylneuraminate 9-phosphate; ADP-D-glycero-beta-D-manno-heptose; ADP-L-glycero-beta-D-manno-heptose; dTDP-D-fucose; D-glycero-beta-D-manno-Heptose 7-phosphate; D-glycero-beta-D-manno-Heptose 1-phosphate; D-glycero-beta-D-manno-Heptose 1,7-bisphosphate; dTDP-4-oxo-6-deoxy-D-glucose; dTDP-3-oxo-6-deoxy-D-glucose; dTDP-3-amino-3,6-dideoxy-D-glucose; UDP-N-acetyl-D-galactosaminuronic acid; UDP-L-Ara4N; UDP-L-Ara4FN; UDP-L-Ara4O; Undecaprenyl phosphate alpha-L-Ara4FN; Undecaprenyl phosphate alpha-L-Ara4N; CDP-4-dehydro-3,6-dideoxy-D-glucose epimer; CDP-ascarylose; UDP-4-keto-rhamnose; UDP-2,3-diacetamido-2,3-dideoxy-alpha-D-glucuronate; UDP-2,3-diacetamido-2,3-dideoxy-alpha-D-mannuronate; UDP-2-acetamido-2,6-dideoxy-beta-L-arabino-hexos-4-ulose; D-glycero-alpha-D-manno-Heptose 7-phosphate; D-glycero-alpha-D-manno-Heptose 1,7-bisphosphate; D-glycero-alpha-D-manno-Heptose 1-phosphate; GDP-D-glycero-alpha-D-manno-heptose; dTDP-3-amino-3,6-dideoxy-alpha-D-galactopyranose; dTDP-3-dehydro-6-deoxy-alpha-D-galactopyranose; UDP-4-amino-4,6-dideoxy-N-acetyl-beta-L-altrosamine; UDP-2,4-bis(acetamido)-2,4,6-trideoxy-beta-L-altropyranose; 2,4-Bis(acetamido)-2,4,6-trideoxy-beta-L-altropyranose; Pseudaminic acid; CMP-pseudaminic acid; dTDP-3-acetamido-3,6-dideoxy-alpha-D-galactopyranose; UDP-N,N'-diacetylbacillosamine; UDP-2-acetamido-3-amino-2,3-dideoxy-alpha-D-glucuronate; UDP-2-acetamido-2-deoxy-alpha-D-ribo-hex-3-uluronate; dTDP-4-acetamido-4,6-dideoxy-alpha-D-galactose; N,N'-Diacetyllegionaminate; CMP-N,N'-diacetyllegionaminate; 2,4-Diacetamido-2,4,6-trideoxy-D-mannopyranose; GDP-4-dehydro-3,6-dideoxy-alpha-D-mannose; GDP-beta-L-colitose; GDP-4-amino-4,6-dideoxy-alpha-D-mannose; GDP-4-acetamido-4,6-dideoxy-alpha-D-mannose; dTDP-alpha-D-fucofuranose; UDP-2-acetamido-2,6-dideoxy-beta-L-talose; UDP-2-acetamido-2,6-dideoxy-beta-L-lyxo-4-hexulose; UDP-N-acetyl-beta-L-fucosamine; 3-Deoxy-D-glycero-D-galacto-non-2-ulopyranosonate; 3-Deoxy-D-glycero-D-galacto-non-2-ulopyranosonate 9-phosphate; CMP-3-deoxy-D-glycero-D-galacto-non-2-ulopyranosonate; UDP-2-acetamido-2-deoxy-alpha-D-galacturonamide; UDP-2,3-dideoxy-2-acetamido-3-acetamidino-alpha-D-mannuronic acid; UDP-2-acetamido-4-(D-alanylamino)-2,4,6-trideoxy-alpha-D-glucopyranose; UDP-2-acetamido-4-(D-alanylamino)-2,4,6-trideoxy-alpha-D-mannopyranose; 2-Acetamido-4-(D-alanylamino)-2,4,6-trideoxy-D-mannopyranose; 5-N-Acetyl-7-N-(D-alanyl)-legionaminic acid; CMP-5-N-acetyl-7-N-(D-alanyl)-legionaminic acid; UDP-2,4-diacetamido-2,4,6-trideoxy-beta-L-idose; UDP-2,4-diacetamido-2,4,6-trideoxy-beta-L-gulose; 2,4-Diacetamido-2,4,6-trideoxy-beta-L-gulose; 5,7-Diacetamido-3,5,7,9-tetradeoxy-L-glycero-D-galacto-non-2-ulosonic acid; CMP-5,7-diacetamido-3,5,7,9-tetradeoxy-L-glycero-D-galacto-non-2-ulosonic acid; dTDP-3-acetamido-3,6-dideoxy-alpha-D-glucose; UDP-2-acetamido-2,6-dideoxy-alpha-D-galactose; UDP-2-acetamido-2,6-dideoxy-alpha-D-glucose; UDP-2,6-dideoxy-2-acetamidino-beta-L-galactose; UDP-4-amino-4,6-dideoxy-N-acetyl-beta-L-idosamine; GDP-N-formyl-alpha-D-perosamine; UDP-2-acetamido-4-amino-2,4,6-trideoxy-D-galactose; UDP-2-acetamido-2-deoxy-L-altruronic acid; UDP-N-acetyl-alpha-D-xylosamine; UDP-yelosamine

Modules complete in this genome:
- CMP-KDO biosynthesis, ribulose-5P => CMP-KDO (M00063)
- dTDP-L-Rha biosynthesis, Glc-1P => dTDP-L-Rha (M00793)
- UDP-L-FucNAc biosynthesis, UDP-GlcNAc => UDP-L-FucNAc (M00923)
- UDP-GalNAcA biosynthesis, UDP-GlcNAc => UDP-GalNAcA (M01036)

Related pathways:
- Pentose phosphate pathway; Fructose and mannose metabolism; Amino sugar and nucleotide sugar metabolism; Lipopolysaccharide biosynthesis
